Organism: Rhodobacter ferrooxidans. Proteins placed by automatic annotation (unreviewed entries).

Sub-pathway: glycolate from 2-phosphoglycolate
Step 1 of 1: phosphoglycolate phosphatase (EC 3.1.3.18). Genes: Rsw2DRAFT_0358 (C8RX30)
  2-phosphoglycolate + H2O = glycolate + phosphate [RHEA:14369]

Pathway: glycolate biosynthesis (organic acid metabolism) in Rhodobacter ferrooxidans.
